Organism: Chinchilla lanigera
Source: Rat Genome Database Pathway Ontology annotations
Evidence codes: ISO sequence orthology

Genes annotated directly: ISO from SMPDB (57):
- Abcc8 (ATP binding cassette subfamily C member 8)
- Abcc9 (ATP binding cassette subfamily C member 9)
- Adrb1 (adrenoceptor beta 1)
- Agtr1 (angiotensin II receptor type 1)
- Atp1a1 (ATPase Na+/K+ transporting subunit alpha 1)
- Atp1a2 (ATPase Na+/K+ transporting subunit alpha 2)
- Atp1a3 (ATPase Na+/K+ transporting subunit alpha 3)
- Atp1b1 (ATPase Na+/K+ transporting subunit beta 1)
- Atp1b2 (ATPase Na+/K+ transporting subunit beta 2)
- Atp1b3 (ATPase Na+/K+ transporting subunit beta 3)
- Atp1b4 (ATPase Na+/K+ transporting family member beta 4)
- Atp2a2 (ATPase sarcoplasmic/endoplasmic reticulum Ca2+ transporting 2)
- Cacna1c (calcium voltage-gated channel subunit alpha1 C)
- Cacna1g (calcium voltage-gated channel subunit alpha1 G)
- Cacna1h (calcium voltage-gated channel subunit alpha1 H)
- Cacna2d2 (calcium voltage-gated channel auxiliary subunit alpha2delta 2)
- Cacnb1 (calcium voltage-gated channel auxiliary subunit beta 1)
- Calm1 (calmodulin 1)
- Chrm2 (cholinergic receptor muscarinic 2)
- Dlg1 (discs large MAGUK scaffold protein 1)
- Fxyd2 (FXYD domain containing ion transport regulator 2)
- Hcn4 (hyperpolarization activated cyclic nucleotide gated potassium channel 4)
- Kcna5 (potassium voltage-gated channel subfamily A member 5)
- Kcnd3 (potassium voltage-gated channel subfamily D member 3)
- Kcne1 (potassium voltage-gated channel subfamily E regulatory subunit 1)
- Kcne2 (potassium voltage-gated channel subfamily E regulatory subunit 2)
- Kcnh2 (potassium voltage-gated channel subfamily H member 2)
- Kcnip2 (potassium voltage-gated channel interacting protein 2)
- Kcnj11 (potassium inwardly rectifying channel subfamily J member 11)
- Kcnj2 (potassium inwardly rectifying channel subfamily J member 2)
- Kcnj3 (potassium inwardly rectifying channel subfamily J member 3)
- Kcnj4 (potassium inwardly rectifying channel subfamily J member 4)
- Kcnj5 (potassium inwardly rectifying channel subfamily J member 5)
- Kcnj8 (potassium inwardly rectifying channel subfamily J member 8)
- Kcnk1 (potassium two pore domain channel subfamily K member 1)
- Kcnq1 (potassium voltage-gated channel subfamily Q member 1)
- Mylk (myosin light chain kinase)
- Plcb1 (phospholipase C beta 1)
- Pln (phospholamban)
- Prkaca (protein kinase cAMP-activated catalytic subunit alpha)
- Prkar1a (protein kinase cAMP-dependent type I regulatory subunit alpha)
- Ryr2 (ryanodine receptor 2)
- Scn5a (sodium voltage-gated channel alpha subunit 5)
- Slc8a1 (solute carrier family 8 member A1)
- Snta1 (syntrophin alpha 1)
- Sntb1 (syntrophin beta 1)
- Sntb2 (syntrophin beta 2)
- Tnnc1 (troponin C1, slow skeletal and cardiac type)
- Tnnc2 (troponin C2, fast skeletal type)
- Tnni1 (troponin I1, slow skeletal type)
- Tnni2 (troponin I2, fast skeletal type)
- Tnni3 (troponin I3, cardiac type)
- Tnnt1 (troponin T1, slow skeletal type)
- Tnnt2 (troponin T2, cardiac type)
- Tnnt3 (troponin T3, fast skeletal type)
- Tpm1 (tropomyosin 1)
- Tpm2 (tropomyosin 2)

Pathway: bupranolol drug pathway
The pharmacokinetics and pharmacodynamics pathway of buoranolol - a non-selective adrenergic beta receptor blocker, used for the treatment of hypertension and other cardiovascular conditions. Genetic variations can result in changes in drug availability and can cause differences in the response of the organism to the drug.
Identifier: PW:0002134
Parent terms: is a adrenergic beta receptor non-selective antagonist drug pathway
Child terms with annotated genes: bupranolol pharmacodynamics pathway (57)
